# Carbohydrate metabolism > sucrose metabolism > biosynthesis > cytosolic triose-phosphate isomerase

Organism: Ananas comosus
Source: MapMan bin assignment (PLAZA 5.0)

Genes assigned to this bin (1):
- LOC109720526 (triosephosphate isomerase, cytosolic)

Identifier: 3.1.2.1
Parent bin: Carbohydrate metabolism > sucrose metabolism > biosynthesis
